Phosphatidylglycerol biosynthesis in Campylobacter lari RM2100

Class: Phospholipid metabolism. Proteins placed by automatic annotation (unreviewed entries).

Other members. Genes: pgpA (Cla_0242, B9KEX0)
